Organism: Mus musculus (translated from human by orthology)

Regulation collected from pathway and interaction resources:
1. Trim63 inhibits [this gene product] [HINT, Lit-BM-17, SIGNOR; PMID 18157088, 19240029]
2. Signalling regulators without a cited paper, each inhibits [this gene product]: Prkg1, Prkg2 [Wang]
3. Ar (Androgen receptor) regulates transcription of [this gene product] [HTRIdb; PMID 20610535]
4. Elf4 (ETS-related transcription factor Elf-4) regulates transcription of [this gene product] [ORegAnno; PMID 15933209]
5. Mef2a (Myocyte-specific enhancer factor 2A) regulates transcription of [this gene product] [ORegAnno; PMID 8144655]
6. Mefv (Pyrin) regulates transcription of [this gene product] [ORegAnno; PMID 15933209]
7. Nvl (Nuclear valosin-containing protein-like) regulates transcription of [this gene product] [ORegAnno, PAZAR; PMID 15933209]
8. Trim28 (Transcription intermediary factor 1-beta) regulates transcription of [this gene product] [PAZAR; PMID 17542650]
9. Binding partners, no direction known: Ccdc85b [HPRD, SPIKE; PMID 16189514]; Pnma1 [HuRI, IntAct; PMID 25416956, 32296183]; Tnnc1 [BioGRID, HINT, HPRD, HuRI, IntAct, Lit-BM-17; PMID 12044157, 18092822, 15542288, 21988832, 32296183]; Tnnt1 [HPRD, HuRI; PMID 8987992]; Tnnt2 [HINT, HuRI; PMID 15542288]

Target: Tnni1
Identifier: Q9WUZ5
Protein name: Troponin I, slow skeletal muscle